Saccharomyces_eubayanus (Yeast-Species-GEMs, models): genome-scale metabolic model of Saccharomyces eubayanus

The model has 3874 reactions, 2652 metabolites and 1013 genes. Metabolites by compartment: cytoplasm 835, mitochondrion 301, extracellular 260, endoplasmic reticulum membrane 231, lipid particle 145, mitochondrial membrane 145, endoplasmic reticulum 138, peroxisome 124, cell envelope 121, nucleus 80, Golgi membrane 79, vacuolar membrane 78, Golgi 61, vacuole 54.

Subsystems (reactions, genes):
- Reactions with no subsystem: 1861, 398
- Biosynthesis of secondary metabolites: 580, 267
- Glycerophospholipid metabolism: 572, 41
- Glycerolipid metabolism: 327, 26
- Biosynthesis of antibiotics: 275, 199
- Exchange and demand reactions: 247, 0
- Phosphatidylinositol signaling system: 191, 17
- Inositol phosphate metabolism: 175, 17
- Biosynthesis of amino acids: 133, 107
- Steroid biosynthesis: 115, 26
- Carbon metabolism: 101, 95
- Fatty acid metabolism: 92, 21
- Peroxisome: 92, 22
- Fatty acid degradation: 91, 18
- Sphingolipid metabolism: 80, 15
- Purine metabolism: 75, 52
- Gluconeogenesis: 71, 50
- Glycolysis: 71, 50
- Biosynthesis of unsaturated fatty acids: 65, 9
- 2-Oxocarboxylic acid metabolism: 54, 35
- Pyruvate metabolism: 50, 44
- Cysteine and methionine metabolism: 50, 37
- Pyrimidine metabolism: 50, 30
- Valine, leucine and isoleucine degradation: 49, 18
- Glycine, serine and threonine metabolism: 47, 36
- Terpenoid backbone biosynthesis: 36, 14
- Glyoxylate and dicarboxylate metabolism: 35, 29
- Fatty acid biosynthesis: 35, 12
- Aminoacyl-tRNA biosynthesis: 34, 36
- Tyrosine metabolism: 33, 18
- Citrate cycle (TCA cycle): 32, 32
- Phenylalanine, tyrosine and tryptophan biosynthesis: 31, 18
- MAPK signaling pathway - yeast: 30, 13
- Alanine, aspartate and glutamate metabolism: 30, 26
- Arginine and proline metabolism: 30, 18
- Fatty acid elongation: 27, 6
- Tryptophan metabolism: 26, 21
- Nicotinate and nicotinamide metabolism: 26, 23
- One carbon pool by folate: 24, 17
- Endocytosis: 24, 2
- Propanoate metabolism: 23, 23
- Valine, leucine and isoleucine biosynthesis: 22, 11
- Arginine biosynthesis: 22, 17
- Pantothenate and CoA biosynthesis: 21, 18
- Amino sugar and nucleotide sugar metabolism: 21, 28
- Autophagy - yeast: 20, 9
- Pentose phosphate pathway: 20, 22
- Glutathione metabolism: 20, 25
- Phenylalanine metabolism: 19, 13
- Starch and sucrose metabolism: 18, 34
- Histidine metabolism: 18, 11
- beta-Alanine metabolism: 18, 15
- Fructose and mannose metabolism: 18, 19
- Phosphonate and phosphinate metabolism: 18, 4
- Sulfur metabolism: 17, 38
- Mitophagy - yeast: 16, 1
- AGE-RAGE signaling pathway in diabetic complications: 16, 1
- Lysine biosynthesis: 15, 14
- Lysine degradation: 15, 13
- Pentose and glucuronate interconversions: 15, 13
- Galactose metabolism: 14, 20
- Porphyrin and chlorophyll metabolism: 13, 12
- Oxidative phosphorylation: 13, 55
- Riboflavin metabolism: 12, 12
- Folate biosynthesis: 12, 9
- Biotin metabolism: 11, 10
- Butanoate metabolism: 10, 8
- Ubiquinone and other terpenoid-quinone biosynthesis: 10, 9
- Selenocompound metabolism: 10, 13
- Phagosome: 10, 12
- ABC transporters: 10, 2
- Thiamine metabolism: 9, 8
- Glycosylphosphatidylinositol (GPI)-anchor biosynthesis: 6, 8
- Meiosis - yeast: 5, 19
- Longevity regulating pathway - multiple species: 5, 9
- Vitamin B6 metabolism: 4, 4
- Synthesis and degradation of ketone bodies: 4, 2
- Nitrogen metabolism: 4, 4
- C5-Branched dibasic acid metabolism: 3, 3
- Monobactam biosynthesis: 3, 3
- N-Glycan biosynthesis: 3, 3
- RNA degradation: 3, 3
- Taurine and hypotaurine metabolism: 3, 3
- Sesquiterpenoid and triterpenoid biosynthesis: 3, 2
- Atrazine degradation: 2, 1
- Various types of N-glycan biosynthesis: 2, 9
- Other types of O-glycan biosynthesis: 2, 14
- Carbapenem biosynthesis: 2, 3
- Cell cycle - yeast: 1, 3
- Mannose type O-glycan biosynthesis: 1, 6
- Sulfur relay system: 1, 3

Biomass reaction biomass pseudoreaction: 55.3 ATP + 55.3 H2O + lipid + protein + carbohydrate + RNA + DNA + cofactor + ion => 55.3 ADP + biomass + 55.3 H+ + 55.3 phosphate